Organism: Cyclonatronum proteinivorum. Proteins placed by automatic annotation (unreviewed entries).

Sub-pathway: CTP from cytidine
Step 1 of 3: uridine/cytidine kinase (EC 2.7.1.48). Genes: udk (CYPRO_2228, A0A345ULX4)
  cytidine + ATP = CMP + ADP + H(+) [RHEA:24674]
  uridine + ATP = UMP + ADP + H(+) [RHEA:16825]

Pathway: CTP biosynthesis via salvage pathway (pyrimidine metabolism) in Cyclonatronum proteinivorum.
